Organism: Candidatus Ichthyocystis hellenicum. Proteins placed by automatic annotation (unreviewed entries).

Sub-pathway: 4-methyl-5-(2-phosphoethyl)-thiazole from 5-(2-hydroxyethyl)-4-methylthiazole
Step 1 of 1: hydroxyethylthiazole kinase (EC 2.7.1.50). Genes: thiM (Ark11_0904, A0A0S4M214)
  5-(2-hydroxyethyl)-4-methylthiazole + ATP = 4-methyl-5-(2-phosphooxyethyl)-thiazole + ADP + H(+) [RHEA:24212]

Sub-pathway: thiamine phosphate from 4-amino-2-methyl-5-diphosphomethylpyrimidine and 4-methyl-5-(2-phosphoethyl)-thiazole
Step 1 of 1: thiamine phosphate synthase (EC 2.5.1.3). Genes: thiE (Ark11_0905, A0A0S4M3Z5)
  4-methyl-5-(2-phosphooxyethyl)-thiazole + 4-amino-2-methyl-5-(diphosphooxymethyl)pyrimidine + H(+) = thiamine phosphate + diphosphate [RHEA:22328]
  2-[(2R,5Z)-2-carboxy-4-methylthiazol-5(2H)-ylidene]ethyl phosphate + 4-amino-2-methyl-5-(diphosphooxymethyl)pyrimidine + 2 H(+) = thiamine phosphate + CO2 + diphosphate [RHEA:47844]
  2-(2-carboxy-4-methylthiazol-5-yl)ethyl phosphate + 4-amino-2-methyl-5-(diphosphooxymethyl)pyrimidine + 2 H(+) = thiamine phosphate + CO2 + diphosphate [RHEA:47848]

Sub-pathway: thiamine diphosphate from thiamine phosphate
Step 1 of 1: thiamine-phosphate kinase (EC 2.7.4.16). Genes: thiL (Ark11_1100, A0A0S4M2C6)
  thiamine phosphate + ATP = thiamine diphosphate + ADP [RHEA:15913]

Not placed at a step:
Other members. Genes: thiD (Ark11_0903, A0A0S4M645)

Pathway: thiamine diphosphate biosynthesis (cofactor biosynthesis) in Candidatus Ichthyocystis hellenicum.
